# Monobactam biosynthesis - Sinorhizobium alkalisoli
KEGG pathway eak00261
Organism: Sinorhizobium alkalisoli (Prokaryotes > Bacteria > Alphaproteobacteria > Sinorhizobium)
The steps and any description are KEGG's general ones. This genome's genes are matched to them by orthology.
Class: Metabolism > Biosynthesis of other secondary metabolites

Monobactams are beta-lactam antibiotics containing a monocyclic beta-lactam nucleus, which is structurally different from penicillin and cephalosporin core structures with another fused ring. This diagram shows biosynthesis of nocardicin A, a naturally occurring monobactam, via the pentapeptide formed by condensation of L-4-hydroxyphenylglycine (L-pHPG), L-arginine and L-serine. Other naturally occurring monobactams are also shown but the biosynthetic pathway is not yet fully characterized. Sulfazecin and other 3-aminomonobactamic acid derivatives are derived from serine or threonine, and tabtoxinine-beta-lactam is a phytotoxin. Aztreonam, a synthetic monobactam originally isolated as SQ 26,180 from Chromobacterium violaceum, is the first clinically used monobactam.

Reactions
L-Aspartate => 4-Phospho-L-aspartate. ATP + L-Aspartate <=> ADP + 4-Phospho-L-aspartate (R00480, EC 2.7.2.4). Catalysed by aspartate kinase: EKH55_2573.
Sulfate => Adenylyl sulfate. ATP + Sulfate <=> Diphosphate + Adenylyl sulfate (R00529, EC 2.7.7.4). Catalysed by sulfate adenylyltransferase subunit 1: EKH55_0567; sulfate adenylyltransferase subunit 2: EKH55_0568.
Pyruvate + L-Aspartate 4-semialdehyde => (2S,4S)-4-Hydroxy-2,3,4,5-tetrahydrodipicolinate. L-Aspartate 4-semialdehyde + Pyruvate <=> (2S,4S)-4-Hydroxy-2,3,4,5-tetrahydrodipicolinate + H2O (R10147, EC 4.3.3.7). Catalysed by 4-hydroxy-tetrahydrodipicolinate synthase: EKH55_0702, EKH55_1929, EKH55_2705, EKH55_5816, EKH55_5822.
(2S,4S)-4-Hydroxy-2,3,4,5-tetrahydrodipicolinate => 2,3,4,5-Tetrahydrodipicolinate. 2,3,4,5-Tetrahydrodipicolinate + NAD+ + H2O <=> (2S,4S)-4-Hydroxy-2,3,4,5-tetrahydrodipicolinate + NADH + H+ (R04198, EC 1.17.1.8). Catalysed by 4-hydroxy-tetrahydrodipicolinate reductase: EKH55_3432.
(2S,4S)-4-Hydroxy-2,3,4,5-tetrahydrodipicolinate => 2,3,4,5-Tetrahydrodipicolinate. 2,3,4,5-Tetrahydrodipicolinate + NADP+ + H2O <=> (2S,4S)-4-Hydroxy-2,3,4,5-tetrahydrodipicolinate + NADPH + H+ (R04199, EC 1.17.1.8). Catalysed by 4-hydroxy-tetrahydrodipicolinate reductase: EKH55_3432.

Other genes on the map
EKH55_3243: Aspartate-semialdehyde dehydrogenase [K00133; EC 1.2.1.11]
